Organism: Micromonospora acroterricola. Proteins placed by automatic annotation (unreviewed entries).

Member: phenylacetate--CoA ligase (EC 6.2.1.30). Genes: paaF (DKT68_25045, A0A317CUH4)
  2-phenylacetate + ATP + CoA = phenylacetyl-CoA + AMP + diphosphate [RHEA:20956]

Pathway: phenylacetate degradation (aromatic compound metabolism) in Micromonospora acroterricola.
